# ORGLA04G0202400 targets

Organism: Oryza glaberrima
Source: PlantRegMap
Method: promoter motif matches that lie in conserved elements or pass the FunTFBS conservation filter

Targets with a functional binding site (FunTFBS) (94):
EPlOGLG00000000843, EPlOGLG00000001343, EPlOGLG00000001421, EPlOGLG00000002723, EPlOGLG00000002774, EPlOGLG00000004434, EPlOGLG00000007310, EPlOGLG00000014993, EPlOGLG00000015302, EPlOGLG00000017072, EPlOGLG00000018442, EPlOGLG00000018464, EPlOGLG00000018750, EPlOGLG00000019630, EPlOGLG00000021420, EPlOGLG00000022371, EPlOGLG00000022492, EPlOGLG00000023632, EPlOGLG00000024243, EPlOGLG00000029932, EPlOGLG00000031362, EPlOGLG00000031387, EPlOGLG00000031760, EPlOGLG00000031872, EPlOGLG00000035462,
EPlOGLG00000035694, EPlOGLG00000036181, EPlOGLG00000037625, EPlOGLG00000038196, EPlOGLG00000040939, ORGLA01G0033800, ORGLA01G0085100, ORGLA01G0145300, ORGLA01G0281300, ORGLA01G0391800, ORGLA02G0046200, ORGLA02G0054100, ORGLA02G0075600, ORGLA02G0213900, ORGLA02G0214400, ORGLA02G0270900, ORGLA02G0287200, ORGLA02G0325000, ORGLA02G0325100, ORGLA03G0000800, ORGLA03G0006600, ORGLA03G0018100, ORGLA03G0064000, ORGLA03G0130300, ORGLA03G0136700,
ORGLA03G0278100, ORGLA03G0335200, ORGLA04G0076000, ORGLA04G0085900, ORGLA04G0099300, ORGLA04G0102400, ORGLA04G0111900, ORGLA04G0147900, ORGLA04G0167800, ORGLA04G0187200, ORGLA04G0192600, ORGLA04G0202400, ORGLA05G0069700, ORGLA05G0098900, ORGLA05G0149600, ORGLA05G0236000, ORGLA06G0050800, ORGLA06G0063000, ORGLA06G0069700, ORGLA06G0141000, ORGLA06G0166900, ORGLA06G0178000, ORGLA06G0231200, ORGLA07G0031600, ORGLA07G0040200,
ORGLA07G0153700, ORGLA07G0172500, ORGLA08G0028500, ORGLA08G0063900, ORGLA08G0066300, ORGLA08G0160000, ORGLA08G0177800, ORGLA08G0190300, ORGLA09G0022900, ORGLA09G0100800, ORGLA09G0104900, ORGLA09G0141900, ORGLA10G0100500, ORGLA11G0031900, ORGLA11G0046200, ORGLA11G0053200, ORGLA11G0213200, ORGLA11G0219700, ORGLA12G0118300

Targets with a motif in a conserved element (554):
ORGLA06G0074600, ORGLA01G0025800, EPlOGLG00000015787, ORGLA03G0310200, ORGLA06G0070900, EPlOGLG00000040966, ORGLA04G0142200, ORGLA02G0349100, ORGLA06G0081700, EPlOGLG00000031453, ORGLA03G0067800, EPlOGLG00000005341, ORGLA08G0177200, ORGLA02G0327700, ORGLA07G0127500, ORGLA09G0094700, EPlOGLG00000024533, EPlOGLG00000010474, ORGLA09G0139000, ORGLA08G0138400, EPlOGLG00000019650, EPlOGLG00000021158, EPlOGLG00000039684, ORGLA01G0024500, ORGLA04G0255300,
ORGLA08G0029900, EPlOGLG00000008524, ORGLA01G0348400, EPlOGLG00000002113, EPlOGLG00000033960, EPlOGLG00000003908, ORGLA02G0140200, ORGLA01G0197100, ORGLA01G0245000, EPlOGLG00000030599, EPlOGLG00000002107, ORGLA06G0087100, ORGLA05G0145600, EPlOGLG00000022702, EPlOGLG00000014395, ORGLA11G0222800, EPlOGLG00000004197, EPlOGLG00000027797, ORGLA09G0027000, ORGLA04G0242500, ORGLA06G0276500, EPlOGLG00000029916, ORGLA04G0152400, EPlOGLG00000005095, EPlOGLG00000003529,
EPlOGLG00000021294, ORGLA02G0264600, ORGLA02G0301400, ORGLA01G0292300, EPlOGLG00000039301, EPlOGLG00000001784, ORGLA04G0186300, EPlOGLG00000040964, ORGLA06G0231500, EPlOGLG00000022501, ORGLA01G0123800, ORGLA09G0141200, EPlOGLG00000039627, ORGLA03G0409100, EPlOGLG00000018556, ORGLA01G0100200, EPlOGLG00000021573, ORGLA03G0344900, ORGLA03G0123100, ORGLA01G0326500, EPlOGLG00000028817, ORGLA08G0098900, EPlOGLG00000008786, ORGLA07G0093400, ORGLA07G0218500,
ORGLA09G0006100, ORGLA03G0137800, ORGLA03G0262200, ORGLA03G0010500, ORGLA05G0039600, ORGLA03G0137100, EPlOGLG00000024373, EPlOGLG00000013594, ORGLA11G0049200, EPlOGLG00000006040, ORGLA08G0218900, EPlOGLG00000027515, ORGLA11G0185700, ORGLA08G0013500, EPlOGLG00000020807, ORGLA06G0114500, ORGLA07G0154200, ORGLA04G0001600, ORGLA04G0165900, ORGLA04G0123800, EPlOGLG00000009558, EPlOGLG00000040376, ORGLA11G0110600, ORGLA04G0010200, ORGLA07G0028700,
EPlOGLG00000003992, EPlOGLG00000026587, ORGLA11G0133800, EPlOGLG00000019380, ORGLA06G0099500, EPlOGLG00000013739, EPlOGLG00000031634, EPlOGLG00000014133, ORGLA07G0196000, EPlOGLG00000035744, EPlOGLG00000025820, ORGLA10G0144700, EPlOGLG00000037041, ORGLA04G0235100, ORGLA01G0182600, ORGLA03G0223200, EPlOGLG00000012990, ORGLA05G0243400, ORGLA06G0049900, ORGLA12G0068700, ORGLA01G0247700, EPlOGLG00000040104, ORGLA05G0227600, ORGLA08G0019500, EPlOGLG00000009367,
ORGLA05G0187100, ORGLA04G0070500, EPlOGLG00000040940, ORGLA03G0056700, ORGLA04G0059100, ORGLA05G0223800, EPlOGLG00000026657, ORGLA07G0091600, ORGLA08G0152600, EPlOGLG00000025572, EPlOGLG00000030780, ORGLA03G0150600, ORGLA03G0311500, ORGLA11G0151700, EPlOGLG00000025446, ORGLA04G0088500, ORGLA05G0164200, ORGLA12G0012700, EPlOGLG00000031400, ORGLA07G0105800, EPlOGLG00000020488, ORGLA07G0175200, ORGLA03G0027000, ORGLA06G0068300, ORGLA03G0066900,
EPlOGLG00000019531, EPlOGLG00000027713, ORGLA03G0020000, EPlOGLG00000001601, EPlOGLG00000017926, EPlOGLG00000033251, ORGLA07G0039900, ORGLA05G0178300, ORGLA05G0167800, EPlOGLG00000004511, EPlOGLG00000017788, ORGLA12G0096000, ORGLA02G0218100, EPlOGLG00000005178, ORGLA02G0162700, EPlOGLG00000009760, ORGLA06G0226900, EPlOGLG00000006743, ORGLA02G0014400, ORGLA02G0120000, EPlOGLG00000016569, ORGLA05G0237900, EPlOGLG00000018837, ORGLA11G0056000, ORGLA01G0315500,
EPlOGLG00000040921, ORGLA02G0257500, ORGLA05G0223000, EPlOGLG00000025316, ORGLA09G0104800, ORGLA04G0265600, ORGLA07G0117500, ORGLA12G0097700, EPlOGLG00000038213, ORGLA04G0155400, ORGLA11G0153200, ORGLA10G0160300, ORGLA09G0161500, ORGLA07G0149100, EPlOGLG00000040612, ORGLA03G0068900, ORGLA07G0196100, ORGLA01G0299800, ORGLA04G0254200, EPlOGLG00000034926, EPlOGLG00000022274, ORGLA06G0099200, ORGLA03G0000200, EPlOGLG00000024295, EPlOGLG00000031911,
ORGLA01G0052200, EPlOGLG00000018327, EPlOGLG00000010160, ORGLA09G0137700, ORGLA10G0112100, ORGLA01G0321500, ORGLA07G0041900, ORGLA01G0010700, EPlOGLG00000033566, ORGLA02G0295000, EPlOGLG00000039317, ORGLA01G0283500, EPlOGLG00000009761, EPlOGLG00000007281, EPlOGLG00000003122, EPlOGLG00000009254, ORGLA06G0072600, EPlOGLG00000029088, ORGLA03G0363800, ORGLA03G0214900, ORGLA03G0186900, EPlOGLG00000011331, EPlOGLG00000038077, EPlOGLG00000015030, EPlOGLG00000009984,
ORGLA07G0243200, EPlOGLG00000020688, ORGLA03G0251400, ORGLA03G0343100, ORGLA08G0137800, ORGLA03G0335300, EPlOGLG00000020127, EPlOGLG00000037387, ORGLA01G0039100, ORGLA04G0173000, EPlOGLG00000002320, ORGLA06G0114800, EPlOGLG00000040427, ORGLA03G0276900, ORGLA01G0057100, EPlOGLG00000005885, ORGLA06G0147000, ORGLA09G0165400, ORGLA06G0211200, ORGLA07G0097400, ORGLA06G0211700, ORGLA01G0165200, ORGLA02G0122700, EPlOGLG00000032192, ORGLA08G0235700,
ORGLA02G0083500, ORGLA03G0298100, ORGLA12G0065600, ORGLA08G0229700, ORGLA02G0214200, EPlOGLG00000025752, EPlOGLG00000009288, ORGLA09G0162100, ORGLA05G0131100, ORGLA03G0362900, ORGLA06G0168100, ORGLA05G0129500, ORGLA04G0087400, ORGLA04G0116300, ORGLA01G0355400, ORGLA11G0061000, ORGLA02G0078300, ORGLA05G0122600, ORGLA01G0347500, EPlOGLG00000023436, ORGLA01G0218600, ORGLA07G0159000, ORGLA05G0060200, ORGLA07G0244200, ORGLA04G0246900,
ORGLA02G0241500, ORGLA06G0195400, ORGLA03G0107600, ORGLA06G0187000, ORGLA01G0080600, ORGLA02G0049200, ORGLA08G0198100, ORGLA07G0203000, ORGLA03G0084700, ORGLA10G0028500, ORGLA01G0249800, ORGLA07G0091400, ORGLA08G0074400, ORGLA01G0119500, EPlOGLG00000018560, EPlOGLG00000000721, EPlOGLG00000020064, ORGLA03G0021600, EPlOGLG00000015698, EPlOGLG00000038938, EPlOGLG00000017358, ORGLA11G0108500, EPlOGLG00000024681, ORGLA01G0285900, ORGLA04G0254800,
ORGLA06G0290900, ORGLA05G0157000, ORGLA11G0162200, ORGLA03G0124000, EPlOGLG00000038399, ORGLA04G0032900, ORGLA01G0325500, ORGLA08G0008500, EPlOGLG00000006292, EPlOGLG00000025428, ORGLA02G0186700, ORGLA06G0035400, ORGLA11G0099300, ORGLA08G0020200, ORGLA05G0218300, EPlOGLG00000008094, ORGLA03G0057600, ORGLA05G0130800, ORGLA01G0299400, ORGLA05G0057800, EPlOGLG00000027059, ORGLA01G0158000, ORGLA07G0076600, EPlOGLG00000019906, EPlOGLG00000026021,
ORGLA02G0143400, ORGLA08G0005300, ORGLA03G0005200, ORGLA03G0234100, ORGLA04G0077500, EPlOGLG00000022000, ORGLA07G0161500, ORGLA03G0114500, EPlOGLG00000015013, EPlOGLG00000002309, ORGLA06G0249800, ORGLA06G0023800, EPlOGLG00000011282, EPlOGLG00000018849, EPlOGLG00000001266, ORGLA05G0243300, EPlOGLG00000008081, EPlOGLG00000002709, ORGLA02G0220800, EPlOGLG00000008313, EPlOGLG00000016633, ORGLA03G0113900, ORGLA01G0344400, ORGLA10G0113500, ORGLA01G0212300,
ORGLA01G0028500, ORGLA01G0156700, EPlOGLG00000031564, ORGLA06G0048800, ORGLA02G0017800, ORGLA01G0406000, EPlOGLG00000019263, ORGLA07G0042400, ORGLA07G0167600, ORGLA01G0224800, EPlOGLG00000033186, ORGLA01G0186300, ORGLA07G0242800, ORGLA08G0145000, ORGLA02G0108600, ORGLA03G0409900, ORGLA02G0219700, EPlOGLG00000016697, ORGLA07G0243400, ORGLA05G0036900, ORGLA01G0367600, ORGLA01G0031900, EPlOGLG00000020040, EPlOGLG00000018471, ORGLA06G0287700,
ORGLA08G0167900, EPlOGLG00000029529, EPlOGLG00000001974, ORGLA11G0142800, ORGLA06G0055200, ORGLA02G0099600, ORGLA07G0194400, ORGLA09G0048200, EPlOGLG00000016769, ORGLA02G0314500, ORGLA04G0204100, ORGLA06G0210900, ORGLA10G0134600, EPlOGLG00000040923, ORGLA02G0244300, EPlOGLG00000022575, ORGLA02G0172400, ORGLA05G0098000, EPlOGLG00000002020, EPlOGLG00000012089, ORGLA03G0300300, EPlOGLG00000019498, ORGLA09G0133900, ORGLA03G0377400, EPlOGLG00000017261,
EPlOGLG00000003101, ORGLA01G0297200, ORGLA03G0193800, ORGLA06G0187100, ORGLA01G0336400, ORGLA05G0018200, EPlOGLG00000011830, ORGLA01G0178500, ORGLA03G0147800, ORGLA01G0329100, EPlOGLG00000009234, ORGLA01G0297600, ORGLA06G0117800, EPlOGLG00000031552, EPlOGLG00000013647, ORGLA03G0049300, EPlOGLG00000007049, ORGLA03G0151800, ORGLA03G0349600, EPlOGLG00000029576, ORGLA07G0032600, ORGLA07G0165800, EPlOGLG00000022879, ORGLA09G0148600, ORGLA01G0349900,
EPlOGLG00000004732, ORGLA07G0129600, ORGLA01G0310300, ORGLA02G0274500, ORGLA04G0157700, EPlOGLG00000039361, EPlOGLG00000019910, EPlOGLG00000001783, EPlOGLG00000024987, EPlOGLG00000020486, ORGLA04G0159500, EPlOGLG00000001806, ORGLA09G0152100, EPlOGLG00000031409, ORGLA03G0343200, EPlOGLG00000001811, EPlOGLG00000034670, EPlOGLG00000036702, ORGLA12G0069600, ORGLA10G0011200, ORGLA10G0012600, ORGLA01G0116100, EPlOGLG00000024539, ORGLA03G0125600, ORGLA09G0123000,
EPlOGLG00000028263, ORGLA09G0039200, EPlOGLG00000026574, ORGLA02G0126200, ORGLA02G0261600, EPlOGLG00000033298, ORGLA02G0151800, EPlOGLG00000006727, EPlOGLG00000000789, ORGLA08G0096700, EPlOGLG00000014679, ORGLA03G0162200, EPlOGLG00000000811, ORGLA03G0242700, ORGLA03G0304600, EPlOGLG00000013482, ORGLA08G0074500, ORGLA04G0112400, ORGLA09G0102000, EPlOGLG00000035121, ORGLA02G0195700, EPlOGLG00000021156, EPlOGLG00000009230, EPlOGLG00000017663, EPlOGLG00000019066,
EPlOGLG00000021440, ORGLA05G0135400, ORGLA05G0170700, ORGLA09G0104500, EPlOGLG00000037735, EPlOGLG00000003479, ORGLA04G0221400, ORGLA08G0103400, ORGLA12G0183900, EPlOGLG00000002573, ORGLA07G0021500, EPlOGLG00000030662, ORGLA06G0040000, EPlOGLG00000010286, ORGLA01G0266500, EPlOGLG00000041070, EPlOGLG00000024793, EPlOGLG00000010039, ORGLA01G0336600, EPlOGLG00000018479, ORGLA01G0222900, EPlOGLG00000031628, ORGLA06G0199600, ORGLA02G0088200, ORGLA08G0112000,
ORGLA04G0193600, EPlOGLG00000013742, EPlOGLG00000023576, ORGLA01G0008800, ORGLA01G0334300, EPlOGLG00000001746, ORGLA04G0263200, ORGLA07G0216000, ORGLA03G0388600, ORGLA09G0078000, ORGLA10G0070400, ORGLA01G0295600, ORGLA03G0264400, ORGLA01G0050700, ORGLA01G0317700, EPlOGLG00000025612, ORGLA08G0129700, ORGLA03G0260400, ORGLA02G0017700, ORGLA03G0186600, EPlOGLG00000001621, ORGLA09G0095000, EPlOGLG00000013228, ORGLA08G0144500, ORGLA03G0193700,
ORGLA02G0327400, ORGLA10G0052300, ORGLA01G0204200, EPlOGLG00000029260, EPlOGLG00000039881, ORGLA04G0257000, ORGLA11G0090700, EPlOGLG00000035474, ORGLA12G0152100, ORGLA03G0110500, EPlOGLG00000026304, ORGLA07G0252000, ORGLA08G0080800, EPlOGLG00000037334, EPlOGLG00000013954, EPlOGLG00000021748, ORGLA05G0047000, ORGLA01G0088700, ORGLA08G0224200, EPlOGLG00000008116, ORGLA02G0242800, ORGLA12G0137500, ORGLA09G0088000, ORGLA12G0203400, ORGLA03G0262700,
EPlOGLG00000024219, ORGLA08G0018000, ORGLA06G0213800, EPlOGLG00000018936
